Pathway: One carbon pool by folate - Choristoneura fumiferana (eastern spruce budworm)
KEGG pathway cfum00670
Organism: Choristoneura fumiferana (eastern spruce budworm) (Eukaryotes > Animals > Insects > Lepidoptera)
Derived from the reference map by orthology, which does not show that the pathway is active here.
Only part of this genome's gene assignments is listed here.
Class: Metabolism > Metabolism of cofactors and vitamins

Methionine degradation (module M00035, complete in this genome)
1. L-Methionine => S-Adenosyl-L-methionine. Orthophosphate + Diphosphate + S-Adenosyl-L-methionine <=> ATP + L-Methionine + H2O (R00177, EC 2.5.1.6). Catalysed by S-adenosylmethionine synthetase: Sam-S (141427532).
2. S-Adenosyl-L-methionine => S-Adenosyl-L-homocysteine. S-Adenosyl-L-methionine + DNA cytosine <=> S-Adenosyl-L-homocysteine + 5-Methylcytosine in DNA (R04858, EC 2.1.1.37). Catalysed by DNA (cytosine-5)-methyltransferase 1: Dnmt1 (141437355).
3. S-Adenosyl-L-homocysteine => L-Homocysteine. S-Adenosyl-L-homocysteine + H2O <=> Adenosine + L-Homocysteine (R00192, EC 3.13.2.1). Catalysed by adenosylhomocysteinase: Ahcy (141426684), 141443291.
4. L-Serine + L-Homocysteine => L-Cystathionine. L-Serine + L-Homocysteine <=> L-Cystathionine + H2O (R01290, EC 4.2.1.22). Catalysed by cystathionine beta-synthase: Cbs (141432614).

C1-unit interconversion, eukaryotes (module M00141, partly present)
1. Tetrahydrofolate <=> 5,10-Methylenetetrahydrofolate. 5,10-Methylenetetrahydrofolate + Glycine + H2O <=> Tetrahydrofolate + L-Serine (R00945, EC 2.1.2.1). Catalysed by glycine hydroxymethyltransferase: Shmt (141429136).
2. 5,10-Methylenetetrahydrofolate <=> 5,10-Methenyltetrahydrofolate. 5,10-Methylenetetrahydrofolate + NAD+ <=> 5,10-Methenyltetrahydrofolate + NADH (R01218, EC 1.5.1.15). Catalysed by methylenetetrahydrofolate dehydrogenase(NAD+) / 5,10-methenyltetrahydrofolate cyclohydrolase: Nmdmc (141439669).
3. 5,10-Methenyltetrahydrofolate <=> 10-Formyltetrahydrofolate. 5,10-Methenyltetrahydrofolate + H2O <=> 10-Formyltetrahydrofolate + H+ (R01655, EC 3.5.4.9). Catalysed by methylenetetrahydrofolate dehydrogenase(NAD+) / 5,10-methenyltetrahydrofolate cyclohydrolase: Nmdmc.
4. 10-Formyltetrahydrofolate <=> Tetrahydrofolate. Reaction R00943.

Further reactions
* Sarcosine => Glycine. Sarcosine + Tetrahydrofolate + Electron-transferring flavoprotein <=> Glycine + 5,10-Methylenetetrahydrofolate + Reduced electron-transferring flavoprotein (R00611, EC 1.5.8.3). Catalysed by sarcosine dehydrogenase: Sardh (141426647).
* L-Cystathionine => L-Cysteine. L-Cystathionine + H2O <=> L-Cysteine + Ammonia + 2-Oxobutanoate (R01001, EC 4.4.1.1). Catalysed by cystathionine gamma-lyase: Cth (141437799).
* Betaine aldehyde => Betaine. Betaine aldehyde + NAD+ + H2O <=> Betaine + NADH + 2 H+ (R02565, EC 1.2.1.8). Catalysed by aldehyde dehydrogenase family 7 member A1: Aldh7A1 (141427978).
* Betaine aldehyde => Betaine. Betaine aldehyde + NADP+ + H2O <=> Betaine + NADPH + 2 H+ (R02566, EC 1.2.1.8). Catalysed by aldehyde dehydrogenase family 7 member A1: Aldh7A1.
* Tetrahydrofolate <=> 5,10-Methylenetetrahydrofolate. [Protein]-S8-aminomethyldihydrolipoyllysine + Tetrahydrofolate <=> Dihydrolipoylprotein + 5,10-Methylenetetrahydrofolate + Ammonia (R04125, EC 2.1.2.10). Catalysed by glycine cleavage system T protein (aminomethyltransferase): 141438957.
* 5,10-Methylenetetrahydrofolate <=> Dihydrofolate. dUMP + 5,10-Methylenetetrahydrofolate <=> Dihydrofolate + dTMP (R02101, EC 2.1.1.45). Catalysed by thymidylate synthase: Tyms (141444826).
* Dihydrofolate <=> Tetrahydrofolate. Tetrahydrofolate + NAD+ <=> Dihydrofolate + NADH + H+ (R00936, EC 1.5.1.3). Catalysed by dihydrofolate reductase: Dhfr (141443324).
* Dihydrofolate <=> Tetrahydrofolate. Tetrahydrofolate + NADP+ <=> Dihydrofolate + NADPH + H+ (R00939, EC 1.5.1.3). Catalysed by dihydrofolate reductase: Dhfr.
* 5,10-Methenyltetrahydrofolate => Folinic acid. Folinic acid <=> 5,10-Methenyltetrahydrofolate + H2O (R02300, EC 2.1.2.10). Catalysed by glycine cleavage system T protein (aminomethyltransferase): 141438957.
* 5,10-Methenyltetrahydrofolate => Tetrahydrofolate. 5'-Phosphoribosylglycinamide + 5,10-Methenyltetrahydrofolate + H2O <=> 5'-Phosphoribosyl-N-formylglycinamide + Tetrahydrofolate (R04326, EC 2.1.2.2). Catalysed by phosphoribosylamine--glycine ligase / phosphoribosylglycinamide formyltransferase / phosphoribosylformylglycinamidine cyclo-ligase: Gart (141437022).
* 10-Formyltetrahydrofolate => Tetrahydrofolate. 10-Formyltetrahydrofolate + NADP+ + H2O <=> Tetrahydrofolate + CO2 + NADPH + H+ (R00941, EC 1.5.1.6). Catalysed by formyltetrahydrofolate dehydrogenase: 141431225.
* 10-Formyltetrahydrofolate <=> Tetrahydrofolate. 10-Formyltetrahydrofolate + 5'-Phosphoribosylglycinamide <=> Tetrahydrofolate + 5'-Phosphoribosyl-N-formylglycinamide (R04325, EC 2.1.2.2). Catalysed by phosphoribosylamine--glycine ligase / phosphoribosylglycinamide formyltransferase / phosphoribosylformylglycinamidine cyclo-ligase: Gart.
* Glycine + S-Adenosyl-L-methionine => Sarcosine + S-Adenosyl-L-homocysteine. S-Adenosyl-L-methionine + Glycine <=> S-Adenosyl-L-homocysteine + Sarcosine (R00367, EC 2.1.1.20). Catalysed by glycine N-methyltransferase: Gnmt (141445631).
* Folate => Tetrahydrofolate. Tetrahydrofolate + 2 NAD+ <=> Folate + 2 NADH + 2 H+ (R00937, EC 1.5.1.3). Catalysed by dihydrofolate reductase: Dhfr.
* Folate => Tetrahydrofolate. Tetrahydrofolate + 2 NADP+ <=> Folate + 2 NADPH + 2 H+ (R00940, EC 1.5.1.3). Catalysed by dihydrofolate reductase: Dhfr.
* Folate <=> Dihydrofolate. Dihydrofolate + NAD+ <=> Folate + NADH + H+ (R02235, EC 1.5.1.3). Catalysed by dihydrofolate reductase: Dhfr.
* Folate <=> Dihydrofolate. Dihydrofolate + NADP+ <=> Folate + NADPH + H+ (R02236, EC 1.5.1.3). Catalysed by dihydrofolate reductase: Dhfr.

Other genes on the map
* 141433363: glycine cleavage system P protein (glycine dehydrogenase) [K00281; EC 1.4.4.2]
* DLDH (141433415): dihydrolipoyl dehydrogenase [K00382; EC 1.8.1.4]

Modules complete in this genome
* Methionine degradation (M00035)
* Cysteine biosynthesis, homocysteine + serine => cysteine (M00338)
* Glycine cleavage system (M00621)
